Klebsiella pneumoniae KP58

Carbohydrate-active enzymes of this genome, by CAZy family (locus or protein name [GenBank protein]).
Taxonomy ID: 573
Lineage: cellular organisms; Bacteria; Pseudomonadati; Pseudomonadota; Gammaproteobacteria; Enterobacterales; Enterobacteriaceae; Klebsiella; complex; Klebsiella pneumoniae
Glycoside Hydrolases (GH) in 75 proteins; GlycosylTransferases (GT) in 41 proteins; Polysaccharide Lyases (PL) in 1 proteins; Carbohydrate Esterases (CE) in 5 proteins; Carbohydrate-Binding Modules (CBM) in 13 proteins

GH1 (8): FM021_12195 [QEX42079.1]; FM021_05700 [QEX40911.1]; FM021_04830 [QEX40745.1]; FM021_19025 [QEX43336.1]; FM021_08580 (AscB) [QEX41442.1]; FM021_04420 [QEX40670.1]; FM021_07320 [QEX41206.1]; FM021_05790 [QEX40928.1]
GH2 (1): FM021_14150 [QEX42437.1]
GH3 (2): FM021_17515 (NagZ) [QEX43058.1]; FM021_08620 (BglX) [QEX41449.1]
GH4 (7): FM021_13715 [QEX42357.1]; FM021_25315 [QEX44476.1]; FM021_24605 [QEX44347.1]; FM021_00465 [QEX39935.1]; FM021_15645 [QEX42720.1]; FM021_00090 [QEX39869.1]; FM021_16255 [QEX42828.1]
GH5+CBM35 (1): FM021_05695 [QEX40910.1]
GH8 (2): FM021_01170 (BcsZ) [QEX40063.1]; FM021_01130 [QEX40056.1]
GH13 (4): FM021_12865 [QEX42204.1]; FM021_00880 [QEX40010.1]; FM021_09715 (AmyA) [QEX41636.1]; FM021_24595 (TreC) [QEX44345.1]
GH18 (1): FM021_16465 [QEX42868.1]
GH19 (1): FM021_07255 [QEX41193.1]
GH23 (6): FM021_25625 [QEX44535.1]; FM021_06700 (MltF) [QEX41090.1]; FM021_10355 (EmtA) [QEX41752.1]; FM021_15330 [QEX42660.1]; FM021_04080 (MltC) [QEX44876.1]; FM021_23540 (SltY) [QEX44164.1]
GH23+CBM50+CBM50 (1): FM021_22315 (MltD) [QEX43940.1]
GH24 (4): FM021_06270 [QEX41012.1]; FM021_15430 [QEX42678.1]; FM021_16905 [QEX42949.1]; FM021_18730 [QEX43283.1]
GH31 (2): FM021_00455 (YicI) [QEX39933.1]; FM021_19000 [QEX43331.1]
GH32 (2): FM021_04770 [QEX44884.1]; FM021_20775 [QEX43654.1]
GH33 (1): FM021_14035 [QEX42416.1]
GH36 (1): FM021_26865 [QEX44750.1]
GH37 (2): FM021_10365 [QEX41754.1]; FM021_01235 (TreF) [QEX40075.1]
GH39 (1): FM021_08975 [QEX41513.1]
GH42 (1): FM021_21225 [QEX43737.1]
GH43 (1): FM021_22900 [QEX44042.1]
GH43+CBM91 (2): FM021_03640 [QEX40528.1]; FM021_24240 [QEX44285.1]
GH53 (1): FM021_21230 [QEX43738.1]
GH77 (1): FM021_01665 (MalQ) [QEX40159.1]
GH78 (2): FM021_12935 [QEX42217.1]; FM021_12595 [QEX42154.1]
GH102 (1): FM021_05190 (MltA) [QEX40813.1]
GH103 (1): FM021_05875 (MltB) [QEX40945.1]
GH105 (1): FM021_09885 [QEX41664.1]
GH108 (2): FM021_17230 [QEX43006.1]; FM021_15805 [QEX42743.1]
GH186 (2): FM021_17725 (MdoG) [QEX45012.1]; FM021_12285 [QEX42097.1]
GHnc (8): FM021_15700 [QEX42731.1]; FM021_09455 [QEX41594.1]; FM021_28825 [QEX45317.1]; FM021_29420 [QEX45407.1]; FM021_29560 [QEX45442.1]; FM021_00885 [QEX40011.1]; FM021_03820 [QEX40559.1]; FM021_17560 (YceG) [QEX45007.1]
GT2 (11): FM021_01110 (BcsA) [QEX40052.1]; FM021_00675 [QEX39974.1]; FM021_09120 [QEX41538.1]; FM021_00750 [QEX39987.1]; FM021_25260 (PgaC) [QEX44465.1]; FM021_01160 (BcsA) [QEX44851.1]; FM021_08960 [QEX41510.1]; FM021_01355 (ArnC) [QEX40098.1]; FM021_17720 (MdoH) [QEX43094.1]; FM021_00685 [QEX39976.1]; FM021_09100 [QEX41536.1]
GT4 (4): FM021_00690 [QEX39977.1]; FM021_08980 [QEX41514.1]; FM021_00695 [QEX39978.1]; FM021_08970 [QEX41512.1]
GT5 (1): FM021_01615 (GlgA) [QEX40149.1]
GT9 (5): FM021_16575 [QEX42888.1]; FM021_00725 (RfaC) [QEX39982.1]; FM021_00730 (RfaF) [QEX39983.1]; FM021_00700 (RfaQ) [QEX39979.1]; FM021_00710 (fragment) [QEX39981.1]
GT19 (1): FM021_22470 (LpxB) [QEX43963.1]
GT20 (1): FM021_09870 (OtsA) [QEX41661.1]
GT26 (1): FM021_26390 (RffM) [QEX44666.1]
GT28 (1): FM021_23000 (MurG) [QEX44062.1]
GT30 (1): FM021_00680 [QEX39975.1]
GT35 (2): FM021_01660 (MalP) [QEX40158.1]; FM021_01620 [QEX40150.1]
GT51 (4): FM021_06870 (PbpC) [QEX41123.1]; FM021_22630 (MrcB) [QEX43992.1]; FM021_01760 (MrcA) [QEX40176.1]; FM021_02615 (MtgA) [QEX40339.1]
GT56 (1): FM021_26400 [QEX44668.1]
GT83 (1): FM021_01370 (ArnT) [QEX40101.1]
GT111+GT8 (1): FM021_09090 [QEX41534.1]
GT119 (2): FM021_23005 (FtsW) [QEX44063.1]; FM021_19940 (MrdB) [QEX43493.1]
GT120 (1): FM021_26395 (WzyE) [QEX44667.1]
GT121 (1): FM021_00715 [QEX44845.1]
GTnc (1): FM021_08965 [QEX41511.1]
PL22 (1): FM021_04745 [QEX40729.1]
CE4 (1): FM021_13150 (PuuE) [QEX42255.1]
CE4+GH153 (1): FM021_25255 (PgaB) [QEX44464.1]
CE8 (1): FM021_19335 [QEX43398.1]
CE9 (1): FM021_19775 (NagA) [QEX43471.1]
CE11 (1): FM021_22970 (LpxC) [QEX44056.1]
CBM34+GH13 (1): FM021_21675 (MalZ) [QEX43824.1]
CBM41+CBM48+GH13 (1): FM021_22645 (PulA) [QEX43994.1]
CBM48+GH13 (2): FM021_01600 (GlgB) [QEX40146.1]; FM021_01605 (GlgX) [QEX40147.1]
CBM50 (4): FM021_13500 (LysM) [QEX42320.1]; FM021_09975 (MepM) [QEX41682.1]; FM021_05510 (NlpD) [QEX40874.1]; FM021_04490 [QEX40683.1]